MapMan bin: Protein modification > glycosylation > N-linked glycosylation > oligosaccharyl transferase (OST) complex > component OST2
Species: Olea europaea
Database: MapMan bin assignment (PLAZA 5.0)
Identifier: 18.1.1.5.2
Parent bin: Protein modification > glycosylation > N-linked glycosylation > oligosaccharyl transferase (OST) complex

Genes assigned to this bin (1):
- Oeu027093.1
